7,8-dihydroneopterin triphosphate biosynthesis in Alkalicoccus saliphilus

Class: Cofactor biosynthesis. Proteins placed by automatic annotation (unreviewed entries).

Sub-pathway: 7,8-dihydroneopterin triphosphate from GTP
Step 1 of 1: GTP cyclohydrolase I (EC 3.5.4.16). Genes: folE (C6Y45_00250, A0A2T4UB35)
  GTP + H2O = 7,8-dihydroneopterin 3'-triphosphate + formate + H(+) [RHEA:17473]
